MapMan bin: Protein translocation > mitochondrion > inner mitochondrion membrane TIM translocation system > component Pam18
Species: Glycine max
Database: MapMan bin assignment (PLAZA 5.0)
Identifier: 23.2.3.2
Parent bin: Protein translocation > mitochondrion > inner mitochondrion membrane TIM translocation system

Genes assigned to this bin (4):
LOC100801305, LOC100500663, LOC100789361, LOC100808900
